Lipoprotein biosynthesis (N-acyl transfer) in Defluviicoccus vanus

Class: Protein modification. Proteins placed by automatic annotation (unreviewed entries).

Member: apolipoprotein N-acyltransferase (EC 2.3.1.269). Genes: lnt (HQ394_05445, A0A7H1N610)
  N-terminal S-1,2-diacyl-sn-glyceryl-L-cysteinyl-[lipoprotein] + a glycerophospholipid = N-acyl-S-1,2-diacyl-sn-glyceryl-L-cysteinyl-[lipoprotein] + a 2-acyl-sn-glycero-3-phospholipid + H(+) [RHEA:48228]
